A KEGG organism pathway
Organism: Heterobasidion irregulare (Eukaryotes > Fungi > Basidiomycetes > Agaricomycetes)
Genes are placed on KEGG's reference pathway by orthology. The organism may not use every step.
Only part of this genome's gene assignments is listed here.

## Genes
- HETIRDRAFT_155985: hypothetical protein [K02327; EC 2.7.7.7]
- HETIRDRAFT_154493: hypothetical protein [K02328]
- HETIRDRAFT_426642: hypothetical protein [K03504]
- HETIRDRAFT_316471: hypothetical protein [K03657; EC 5.6.2.4]
- HETIRDRAFT_52853: hypothetical protein [K04802]
- HETIRDRAFT_309703: hypothetical protein [K07466]
- HETIRDRAFT_436847: hypothetical protein [K08734]
- HETIRDRAFT_152464: hypothetical protein [K08735]
- HETIRDRAFT_44359: hypothetical protein [K08736]
- HETIRDRAFT_157347: hypothetical protein [K08737]
- HETIRDRAFT_381588: hypothetical protein [K08739]
- HETIRDRAFT_471029: hypothetical protein [K10739]
- HETIRDRAFT_411186: hypothetical protein [K10740]
- HETIRDRAFT_325295: hypothetical protein [K10746; EC 3.1.-.-]
- HETIRDRAFT_377982: hypothetical protein [K10747; EC 6.5.1.1, 6.5.1.6, 6.5.1.7]
- HETIRDRAFT_473506: hypothetical protein [K10754]
- HETIRDRAFT_166594: hypothetical protein [K10755]
- HETIRDRAFT_310016: hypothetical protein [K10755]
- HETIRDRAFT_417118: hypothetical protein [K10756]
- HETIRDRAFT_428575: hypothetical protein [K10756]

The pathway described above: Mismatch repair - Heterobasidion irregulare
KEGG pathway hir03430
Class: Genetic Information Processing > Replication and repair
